Vesicle trafficking > exocytic trafficking > secretory vesicle trafficking > ECHIDNA-YIP trafficking complex > component YIP4
Setaria italica, MapMan bin assignment (PLAZA 5.0)

Identifier: 22.5.3.2.2
Parent bin: Vesicle trafficking > exocytic trafficking > secretory vesicle trafficking > ECHIDNA-YIP trafficking complex

Genes assigned to this bin (2):
- Seita.3G228100
- Seita.5G394000
